MapMan bin: Cytoskeleton organisation > microtubular network > Kinesin microtubule-based motor protein activities > motor protein (Kinesin-6)
Species: Cucumis sativus L.
Database: MapMan bin assignment (PLAZA 5.0)
Identifier: 20.1.3.5
Parent bin: Cytoskeleton organisation > microtubular network > Kinesin microtubule-based motor protein activities

Genes assigned to this bin (1):
- CsaV3_2G029620
